Organism: Rattus norvegicus (translated from human by orthology)
Modification: acetylation

Substrates and sites (the sources may list a subunit or partner of the modifying enzyme):
- H3-3b: Lys10 [SIGNOR; PMID 34811519]; Lys15 [SIGNOR; PMID 34811519]
- Q6LED0: Lys10 [SIGNOR; PMID 34811519]; Lys15 [SIGNOR; PMID 34811519]

Enzyme: Tada2b